pyruvate fermentation to (S)-lactate

Organism: Oryza punctata
Source: OpunctataCyc enzyme list, placed on PMN pathways by enzyme name (computationally predicted pathway/genome database)

Identifier: PWY-5481
Synonyms: pyruvic acid fermentation to L-lactic acid
Pathway class: Pyruvate Fermentation to Lactate
Evidence in the reference record: computational

Summary (from the reference record of this pathway):
Pyruvate, the final product of glycolysis, is often converted to lactate in the absence of oxygen. The reaction helps the organism alleviate excess of reducing power in the form of NADH. The enzyme catalyzing this reaction, lactate dehydrogenase, is found in most organisms, including both prokaryotes and eukaryotes. Although there is evidence for protein with similarity to lactate dehydrogenase in Arabidopsis, the biochemical activity and biological importance of this enzyme has not been characterized in this species. But, there is evidence that lactose dehydrogenase transcripts are up-regulated in other plant species, such as tomato, under anoxic conditions. An accompanying rise in lactate dehydrogenase activity occurs under these conditions [PMID 9426593]. pyruvate, the final product of glycolysis, is often converted to lactate in the absence of oxygen. The reaction helps the organism alleviate excess of reducing power in the form of NADH. The enzyme catalyzing this reaction, lactate dehydrogenase, is found in most organisms, including both prokaryotes and eukaryotes.

Reaction steps:
1. pyruvate + NADH + H+ <=> (S)-lactate + NAD+ (EC 1.1.1.27; L-LACTATE-DEHYDROGENASE-RXN)
   enzyme: L-lactate dehydrogenase, encoded by OPUNC02G00110, OPUNC06G00260
   enzyme: lactate dehydrogenase, encoded by OPUNC07G03860

Genes (3): OPUNC02G00110, OPUNC06G00260, OPUNC07G03860
